Chorismate biosynthesis in Clostridium acetireducens DSM 10703

Class: Metabolic intermediate biosynthesis. Proteins placed by automatic annotation (unreviewed entries).

Sub-pathway: chorismate from D-erythrose 4-phosphate and phosphoenolpyruvate
Step 2 of 7: 3-dehydroquinate synthase (EC 4.2.3.4). Genes: aroB_2 (CLOACE_13320, A0A1E8EYM4)
  7-phospho-2-dehydro-3-deoxy-D-arabino-heptonate = 3-dehydroquinate + phosphate [RHEA:21968]
Step 3 of 7: 3-dehydroquinate dehydratase (EC 4.2.1.10). Genes: aroQ (CLOACE_13380, A0A1E8EYZ3)
  3-dehydroquinate = 3-dehydroshikimate + H2O [RHEA:21096]
Step 4 of 7: shikimate dehydrogenase (NADP(+)) (EC 1.1.1.25). Genes: aroE (CLOACE_13360, A0A1E8EYN6)
  shikimate + NADP(+) = 3-dehydroshikimate + NADPH + H(+) [RHEA:17737]
Step 5 of 7: shikimate kinase (EC 2.7.1.71). Genes: aroK (CLOACE_13370, A0A1E8EYM8)
  shikimate + ATP = 3-phosphoshikimate + ADP + H(+) [RHEA:13121]
Step 6 of 7: 3-phosphoshikimate 1-carboxyvinyltransferase (EC 2.5.1.19). Genes: aroA (CLOACE_13330, A0A1E8EYK3)
  3-phosphoshikimate + phosphoenolpyruvate = 5-O-(1-carboxyvinyl)-3-phosphoshikimate + phosphate [RHEA:21256]
Step 7 of 7: chorismate synthase (EC 4.2.3.5). Genes: aroC (CLOACE_13340, A0A1E8EYP2)
  5-O-(1-carboxyvinyl)-3-phosphoshikimate = chorismate + phosphate [RHEA:21020]
